C5-Branched dibasic acid metabolism - Gavialis gangeticus (Gharial)
KEGG pathway ggn00660
Organism: Gavialis gangeticus (Gharial) (Eukaryotes > Animals > Reptiles > Crocodylia)
Genes are placed on KEGG's reference pathway by orthology. The organism may not use every step.
Class: Metabolism > Carbohydrate metabolism

Reactions:
cis-Aconitate => Itaconate. cis-Aconitate <=> Itaconate + CO2 (R02243, EC 4.1.1.6). Catalysed by aconitate decarboxylase: 109300352, ACOD1 (109303394).
(3S)-Citramalyl-CoA <=> Pyruvate. (3S)-Citramalyl-CoA <=> Acetyl-CoA + Pyruvate (R00237, EC 4.1.3.25). Catalysed by (S)-citramalyl-CoA lyase: CLYBL (109302270).
